DTTP biosynthesis in Streptomyces silvensis

Class: Pyrimidine metabolism. Proteins placed by automatic annotation (unreviewed entries).

Member: thymidylate synthase (EC 2.1.1.45). Genes: thyA (AT728_27190, A0A0W7WX21)
  dUMP + (6R)-5,10-methylene-5,6,7,8-tetrahydrofolate = 7,8-dihydrofolate + dTMP [RHEA:12104]
